superpathway of L-threonine biosynthesis

Organism: Capsella grandiflora
Source: CgrandifloraCyc enzyme list, placed on PMN pathways by enzyme name (computationally predicted pathway/genome database)

Identifier: THRESYN-PWY
Pathway class: L-threonine Biosynthesis
Sub-pathways: L-aspartate biosynthesis; L-threonine biosynthesis; L-homoserine biosynthesis
Evidence in the reference record: computational

Summary (from the reference record of this pathway):
In AraCyc: The gene(s) encoding for the enzymes involved in threonine biosynthesis in Arabidopsis thaliana and other plants have been cloned followed by subsequent enzyme purification and identification of their functions [PMID 009501134] [PMID 9636674] [PMID 10429206]. The computational assignments of enzymes and genes to the pathway remain to be validated. In the meantime, more information on curated enzymes from other species can be obtained by clicking on the unification link for this pathway in MetaCyc (see below).

Reaction steps:
[L-aspartate biosynthesis]
1. oxaloacetate + L-glutamate <=> L-aspartate + 2-oxoglutarate (EC 2.6.1.1; ASPAMINOTRANS-RXN)
   enzyme: aspartate transaminase, encoded by Cagra.3217s0008, Cagra.1268s0045, Cagra.0568s0159, Cagra.0277s0012, Cagra.7526s0002, Cagra.1670s0008, Cagra.1670s0022, Cagra.12385s0005, Cagra.1393s0003
[L-homoserine biosynthesis]
2. L-aspartate + ATP => L-aspartyl-4-phosphate + ADP (EC 2.7.2.4; ASPARTATEKIN-RXN)
   enzyme: aspartate kinase, encoded by Cagra.1561s0062, Cagra.3166s0012, Cagra.3262s0024, Cagra.0596s0020, Cagra.1508s0072
3. L-aspartyl-4-phosphate + NADPH + H+ <=> L-aspartate 4-semialdehyde + phosphate + NADP+ (EC 1.2.1.11; ASPARTATE-SEMIALDEHYDE-DEHYDROGENASE-RXN)
   enzyme: aspartate-semialdehyde dehydrogenase, encoded by Cagra.3501s0012
4. L-aspartate 4-semialdehyde + NAD(P)H + H+ => L-homoserine + NAD(P)+ (EC 1.1.1.3; HOMOSERDEHYDROG-RXN)
   enzyme: homoserine dehydrogenase, encoded by Cagra.10304s0005, Cagra.3262s0024, Cagra.1508s0072
[L-threonine biosynthesis]
5. L-homoserine + ATP => H+ + O-phospho-L-homoserine + ADP (EC 2.7.1.39; HOMOSERKIN-RXN)
   enzyme: homoserine kinase, encoded by Cagra.2350s0074, Cagra.6420s0004
6. O-phospho-L-homoserine + H2O => phosphate + L-threonine (EC 4.2.3.1; THRESYN-RXN)
   enzyme: threonine synthase, encoded by Cagra.0268s0020, Cagra.12206s0001, Cagra.1013s0021

Genes (21): Cagra.3217s0008, Cagra.1268s0045, Cagra.0568s0159, Cagra.0277s0012, Cagra.7526s0002, Cagra.1670s0008, Cagra.1670s0022, Cagra.12385s0005, Cagra.1393s0003, Cagra.1561s0062, Cagra.3166s0012, Cagra.3262s0024, Cagra.0596s0020, Cagra.1508s0072, Cagra.3501s0012, Cagra.10304s0005, Cagra.2350s0074, Cagra.6420s0004, Cagra.0268s0020, Cagra.12206s0001, Cagra.1013s0021
